Organism: Camptotheca acuminata
Source: CacuminataCyc enzyme list, placed on PMN pathways by enzyme name (computationally predicted pathway/genome database)

Reaction steps:
1. H+ + ent-kaurene + dioxygen + NADPH => H2O + NADP+ + ent-kaurenol (EC 1.14.13.78)
   no enzyme is linked to this step in the database
2. ent-kaurenol + NADPH + H+ + dioxygen => ent-kaurenal + NADP+ + 2 H2O (EC 1.14.13.78)
   no enzyme is linked to this step in the database
3. ent-kaurenal + NADPH + dioxygen => ent-kaur-16-en-19-oate + NADP+ + H2O (EC 1.14.13.78)
   enzyme: ent-kaur-16-en-19-al oxidase, encoded by CACGENE01202, CACGENE01788
4. ent-kaur-16-en-19-oate + a reduced [NADPH-hemoprotein reductase] + dioxygen => steviol + an oxidized [NADPH-hemoprotein reductase] + H2O (EC 1.14.14.M48)
   no enzyme is linked to this step in the database

Genes (2): CACGENE01202, CACGENE01788

This is the pathway steviol biosynthesis

Identifier: PWY-7070
Pathway class: Diterpenoid Biosynthesis
Linked pathways: steviol -> steviol glucoside biosynthesis (rebaudioside A biosynthesis); ent-kaur-16-en-19-oate -> GA12 biosynthesis
Expected taxonomic range: Spermatophyta
Expected taxonomic range: Spermatophyta
References: PMID 19000919, 19131254, 18329674, 8806729, 14561506, 17397883

Summary (from the reference record of this pathway):
The diterpenoid steviol is the aglycone precursor of the sweet principles in Stevia rebaudiana representing the entry compound to the steviol glucoside biosynthesis. Steviol has been reported to show promise as cancer preventive agent in various in vitro anticancer tests [PMID 19131254], offer therapeuthic benefits through anti-inflammatory and immunomodulatory actions [PMID 19000919] and is involved in the regulation of plant growth processes [PMID 18329674] but is generally considered less efficient than the corresponding glucosides (see steviol glucoside biosynthesis (rebaudioside A biosynthesis)). The steviol biosynthesis shares at least four steps with the biosynthesis of the diterpenoid plant hormone gibberellin A12 (see GA12 biosynthesis). Therefore, the C-13 hydroxylation of ent-kaur-16-en-19-oate is not only the first committed step towards the formation of the various steviol glucosides by a number of glucosyltransferases but also an important divergence point away from the gibberellin biosynthesis. There has been some controversy with regard to the characterization of the ent-kaurenoic acid 13-hydroxylase. The enzyme was reported to have been purified to homogeneity from the stroma of Stevia rebaudiana and shown to catalyze the formation of steviol from ent-kaurenoic acid [PMID 8806729]. However, other authors, e.g. [PMID 14561506] [PMID 17397883] have argued that the nature of the reported enzyme is inconsistent with other oxidases in the pathway with regard to cell localization and that the reported N-terminal sequence used in other laboratories failed in cloning the gene or gene fragments. Instead a patent was filed from the above mentioned authors (Brandle, J., Richman, A.) that reported various genes with kaurenoic acid 13-hydroxylase activity. More research is needed to clarify the question whether or not one and/or the other of the reported genes and enzymes represent the kaurenoic acid 13-hydroxylase in question.
